Organism: Solanum tuberosum
Source: MapMan bin assignment (Mercator4 v7, UniTato)

MTERF-type factor activities (4):
Soltu.DM.04G000860, Soltu.DM.09G030730, Soltu.DM.11G010160, Soltu.DM.11G016750

PPR-type factor activities (44):
- Soltu.DM.12G010570
- Soltu.DM.10G024100
- Soltu.DM.05G019190
- Soltu.DM.01G007420
- Soltu.DM.10G024210
- Soltu.DM.07G013760
- Soltu.DM.03G017690
- Soltu.DM.01G020020
- Soltu.DM.02G032150
- Soltu.DM.03G035200
- Soltu.DM.03G035860
- Soltu.DM.01G029830
- Soltu.DM.05G010810
- Soltu.DM.08G022490
- Soltu.DM.06G002010
- Soltu.DM.03G027670
- Soltu.DM.01G030390
- Soltu.DM.09G029620
- Soltu.DM.01G029770
- Soltu.DM.04G026980
- Soltu.DM.07G026290
- Soltu.DM.06G005110
- Soltu.DM.09G002530
- Soltu.DM.06G019940
- Soltu.DM.11G006950
- Soltu.DM.03G021120
- Soltu.DM.04G010900
- Soltu.DM.02G012560
- Soltu.DM.10G024190
- Soltu.DM.09G024760
- Soltu.DM.04G010460
- Soltu.DM.04G006520
- Soltu.DM.11G021890
- Soltu.DM.07G013770
- Soltu.DM.10G024220
- Soltu.DM.06G006500
- Soltu.DM.04G034800
- Soltu.DM.03G020830
- Soltu.DM.08G024880
- Soltu.DM.11G021240
- Soltu.DM.05G021080
- Soltu.DM.04G022560
- Soltu.DM.01G018770
- LOC102585336 (pentatricopeptide repeat-containing protein At3g42630)

PORR-type factor activities (4):
- Soltu.DM.10G028290
- Soltu.DM.01G034780
- Soltu.DM.06G021840
- Soltu.DM.10G010380

CFM-type factor activities (15):
Soltu.DM.03G033920, Soltu.DM.07G026170, Soltu.DM.01G050090, Soltu.DM.02G032510, Soltu.DM.01G044320, Soltu.DM.12G030110, Soltu.DM.02G026030, Soltu.DM.11G020680, Soltu.DM.02G026080, Soltu.DM.01G032680, Soltu.DM.09G008220, Soltu.DM.09G025760, Soltu.DM.07G015910, Soltu.DM.05G013210, Soltu.DM.06G033260

Other factor activities (10):
- Soltu.DM.12G013210
- Soltu.DM.03G000220
- Soltu.DM.05G007710
- Soltu.DM.04G035030
- Soltu.DM.09G003760
- Soltu.DM.02G028290
- Soltu.DM.08G026900
- Soltu.DM.07G000610
- Soltu.DM.12G012380
- Soltu.DM.05G005110

Ribonuclease activities (1):
Soltu.DM.10G027300

Helicase activities (4):
Soltu.DM.01G002390 Soltu.DM.07G014520 Soltu.DM.08G010350 Soltu.DM.12G023910

Maturase-type factor activities (4):
Soltu.DM.01G051640, Soltu.DM.03G003660, Soltu.DM.08G023260, Soltu.DM.09G002700

MapMan bin: RNA processing > pre-RNA group-I/-II intron splicing
Identifier: 15.2
Parent bin: RNA processing
Child terms with annotated genes: RNA processing > pre-RNA group-I/-II intron splicing > mTERF-type RNA splicing factor activities (4); RNA processing > pre-RNA group-I/-II intron splicing > PPR-type RNA splicing factor activities (44); RNA processing > pre-RNA group-I/-II intron splicing > PORR-type RNA splicing factor activities (4); RNA processing > pre-RNA group-I/-II intron splicing > CFM-type RNA splicing factor activities (15); RNA processing > pre-RNA group-I/-II intron splicing > other RNA splicing factor activities (10); RNA processing > pre-RNA group-I/-II intron splicing > ribonuclease activities (1); RNA processing > pre-RNA group-I/-II intron splicing > helicase activities (4); RNA processing > pre-RNA group-I/-II intron splicing > maturase-type RNA splicing factor activities (4)
